A KEGG organism pathway
Organism: Bos indicus (zebu cattle) (Eukaryotes > Animals > Mammals > Artiodactyla)
The steps and any description are KEGG's general ones. This genome's genes are matched to them by orthology.

Interactions and regulation (reference wiring, genes placed by orthology):
* Key: -> activation, -| inhibition, => induced expression, =| repressed expression, --- binding, -+- dissociation, ..> indirect effect, -/- lost interaction, ... state change.
* TLR1 --- TLR2
* TLR2 -> RAC1; the complex of MYD88 + TIRAP
* RAC1 -> PIK3CB group (PIK3CB, PIK3CD, PIK3CA, PIK3R1, PIK3R2, PIK3R3)
* PIK3CB group -> AKT2/AKT3 (indirect effect)
* AKT2/AKT3 -> NFKB1/RELA (indirect effect)
* NFKB1/RELA => TNF; IL1B; IL6; IL12A/IL12B; CXCL8/109560575 [IL8]; CCL5; 109574585 [CCL3] group (109574585 [CCL3], 109574154 [CCL3], 109574476 [CCL3], 109574477 [CCL3]); 109574570 [CCL4]
* TLR6 --- TLR2
* CD14 -> TLR4
* TLR4 -> MYD88; TICAM2
* TICAM2 -> TICAM1
* TICAM1 -> TRAF3; the complex of TRAF6 + RIPK1
* the complex of TRAF6 + RIPK1 -> MAP3K7
* MAP3K7 -> IKBKB; MAP2K3/MAP2K6; MAP2K4/MAP2K7 (phosphorylation)
* IKBKB phosphorylates NFKBIA
* NFKBIA -| NFKB1/RELA
* MAP2K4/MAP2K7 phosphorylates MAPK9/MAPK10/MAPK8
* MAPK9/MAPK10/MAPK8 phosphorylates FOS/JUN
* FOS/JUN => TNF; IL1B; IL6; IL12A/IL12B; CXCL8/109560575 [IL8]; CCL5; 109574585 [CCL3] group; 109574570 [CCL4]
* MAP2K3/MAP2K6 phosphorylates MAPK14/MAPK13
* MAPK14/MAPK13 -> FOS/JUN
* TRAF3 -> the complex of TBK1 + IKBKE
* the complex of TBK1 + IKBKE -> IRF3 (phosphorylation)
* IRF3 => CD40; CD80; CD86; 109562852 [IFNB] group (109562852 [IFNB], 109562853 [IFNB], 109562855 [IFNB], 109562667 [IFNB], 109562671 [IFNB], 109562674 [IFNB], 109562675 [IFNB]); CXCL10; CXCL11; CXCL9
* MYD88 -> the complex of IRAK1 + IRAK4; FADD
* FADD -> CASP8
* the complex of IRAK1 + IRAK4 -> TRAF6
* TRAF6 -> MAP3K7; IRF5
* IRF5 => TNF; IL1B; IL6; IL12A/IL12B; CXCL8/109560575 [IL8]; CCL5; 109574585 [CCL3] group; 109562847 [IFNA] group (109562847 [IFNA], 109562638 [IFNA], 109562641 [IFNA], 109562644 [IFNA], 109562652 [IFNA], 109562656 [IFNA], 109562659 [IFNA], 109562660 [IFNA], 109562665 [IFNA], 109562668 [IFNA], 109562670 [IFNA], 109562673 [IFNA]); 109562852 [IFNB] group
* IRF5 is linked to 109574570 [CCL4] (relation type not given)
* the complex of MYD88 + TIRAP -> TRAF6
* TAB1 --- TAB2; MAP3K7
* the complex of IKBKB + CHUK -> NFKB1
* TLR5 -> MYD88
* RIPK1 -| TRAF6
* MAP3K8 -| NFKB1
* MAP3K8 phosphorylates MAP2K1/MAP2K2
* MAP2K1/MAP2K2 phosphorylates MAPK3/MAPK1
* MAPK3/MAPK1 -> FOS/JUN
* TLR9 -> MYD88
* MYD88 -> IRAK1
* TLR3 -> TICAM1
* TLR7/TLR8 --- MYD88
* IRAK4 --- TRAF6
* IRAK4 -> IRAK1 (phosphorylation)
* 109562847 [IFNA] group -> IFNAR1/IFNAR2
* IFNAR1/IFNAR2 -> JAK1; TYK2
* TYK2 -> the complex of IRF9 + STAT2 + STAT1
* the complex of IRF9 + STAT2 + STAT1 => CXCL10; CXCL11
* JAK1 -> the complex of IRF9 + STAT2 + STAT1
* 109562852 [IFNB] group -> IFNAR1/IFNAR2
* STAT1 => CXCL9

Genes:
* TLR1 (109560401): toll-like receptor 1 [K05398]
* TLR2 (109571498): toll-like receptor 2 [K10159]
* TLR6 (109560400): toll-like receptor 6 [K10169]
* 109567440: lipopolysaccharide-binding protein-like isoform X1 [K05399]
* LBP (109567438): lipopolysaccharide-binding protein [K05399]
* CD14 (109562104): monocyte differentiation antigen CD14 isoform X1 [K04391]
* TLR3 (109553388): toll-like receptor 3 isoform X1 [K05401]
* TLR4 (109563399): toll-like receptor 4 isoform X1 [K10160]
* TLR5 (109570676): toll-like receptor 5 [K10168]
* TLR7 (109555486): toll-like receptor 7 [K05404]
* TLR8 (109555493): toll-like receptor 8 [K10170]
* CTSK (109555331): cathepsin K [K01371; EC 3.4.22.38]
* TLR9 (109576281): toll-like receptor 9 [K10161]
* RAC1 (109578192): ras-related C3 botulinum toxin substrate 1 [K04392]
* PIK3CB (109559805): phosphatidylinositol 4,5-bisphosphate 3-kinase catalytic subunit beta isoform [K00922; EC 2.7.1.153]
* PIK3CD (109570415): phosphatidylinositol 4,5-bisphosphate 3-kinase catalytic subunit delta isoform [K00922; EC 2.7.1.153]
* PIK3CA (109557823): LOW QUALITY PROTEIN: phosphatidylinositol 4,5-bisphosphate 3-kinase catalytic subunit alpha isoform [K00922; EC 2.7.1.153]
* PIK3R1 (109574805): LOW QUALITY PROTEIN: phosphatidylinositol 3-kinase regulatory subunit alpha [K02649]
* PIK3R2 (109561418): phosphatidylinositol 3-kinase regulatory subunit beta [K02649]
* PIK3R3 (109556345): phosphoinositide-3-kinase regulatory subunit alpha/beta/delta [K02649]
* AKT2 (109572496): RAC-beta serine/threonine-protein kinase [K04456; EC 2.7.11.1]
* AKT3 (109570286): RAC-gamma serine/threonine-protein kinase isoform X1 [K04456; EC 2.7.11.1]
* MYD88 (109576356): myeloid differentiation primary response protein MyD88 isoform X1 [K04729]
* TIRAP (109554591): toll/interleukin-1 receptor domain-containing adapter protein [K05403]
* FADD (109554562): FAS-associated death domain protein [K02373]
* CASP8 (109569521): caspase-8 [K04398; EC 3.4.22.61]
* IRAK4 (109559201): interleukin-1 receptor-associated kinase 4 [K04733; EC 2.7.11.1]
* IRAK1 (109555285): interleukin-1 receptor-associated kinase 1 [K04730; EC 2.7.11.1]
* TRAF6 (109565970): LOW QUALITY PROTEIN: TNF receptor-associated factor 6-like [K03175; EC 2.3.2.27]
* TAB1 (109559827): TGF-beta-activated kinase 1 and MAP3K7-binding protein 1 [K04403]
* TAB2 (109564026): TGF-beta-activated kinase 1 and MAP3K7-binding protein 2 [K04404]
* MAP3K7 (109563902): mitogen-activated protein kinase kinase kinase 7 [K04427; EC 2.7.11.25]
* CHUK (109553086): inhibitor of nuclear factor kappa-B kinase subunit alpha isoform X1 [K04467; EC 2.7.11.10]
* IKBKB (109553353): inhibitor of nuclear factor kappa-B kinase subunit beta [K07209; EC 2.7.11.10]
* NFKBIA (109575581): NF-kappa-B inhibitor alpha [K04734]
* NFKB1 (109560296): LOW QUALITY PROTEIN: nuclear factor NF-kappa-B p105 subunit [K02580]
* RELA (109554392): transcription factor p65 [K04735]
* MAP3K8 (109568007): mitogen-activated protein kinase kinase kinase 8 isoform X1 [K04415; EC 2.7.11.25]
* MAP2K1 (109564697): dual specificity mitogen-activated protein kinase kinase 1 isoform X1 [K04368; EC 2.7.12.2]
* MAP2K2 (109561751): dual specificity mitogen-activated protein kinase kinase 2 [K04369; EC 2.7.12.2]
* MAPK3 (109578667): mitogen-activated protein kinase 3 [K04371; EC 2.7.11.24]
* MAPK1 (109570973): mitogen-activated protein kinase 1 [K04371; EC 2.7.11.24]
* MAP2K3 (109574182): dual specificity mitogen-activated protein kinase kinase 3 [K04432; EC 2.7.12.2]
* MAP2K6 (109573853): dual specificity mitogen-activated protein kinase kinase 6 isoform X1 [K04433; EC 2.7.12.2]
* MAP2K4 (109573969): dual specificity mitogen-activated protein kinase kinase 4 [K04430; EC 2.7.12.2]
* MAP2K7 (109560948): dual specificity mitogen-activated protein kinase kinase 7 [K04431; EC 2.7.12.2]
* MAPK14 (109577010): mitogen-activated protein kinase 14 isoform X1 [K04441; EC 2.7.11.24]
* MAPK13 (109577419): mitogen-activated protein kinase 13 [K04441; EC 2.7.11.24]
* MAPK9 (109561331): mitogen-activated protein kinase 9 isoform X1 [K04440; EC 2.7.11.24]
* MAPK10 (109560650): mitogen-activated protein kinase 10 isoform X1 [K04440; EC 2.7.11.24]
* MAPK8 (109553773): mitogen-activated protein kinase 8 isoform X1 [K04440; EC 2.7.11.24]
* JUN (109556235): transcription factor AP-1 [K04448]
* FOS (109565363): proto-oncogene c-Fos [K04379]
* TNF (109577428): tumor necrosis factor [K03156]
* IL1B (109566133): interleukin-1 beta [K04519]
* IL6 (109558077): interleukin-6 [K05405]
* IL12A (109564477): interleukin-12 subunit alpha [K05406]
* IL12B (109561305): interleukin-12 subunit beta [K05425]
* 109560575: C-X-C motif chemokine 15-like isoform X1 [K10030]
* CXCL8 (109560570): interleukin-8 [K10030]
* CCL5 (109574467): C-C motif chemokine 5 [K12499]
* 109574585: C-C motif chemokine 3 [K05408]
* 109574154: C-C motif chemokine 3-like [K05408]
* 109574476: C-C motif chemokine 3-like [K05408]
* 109574477: C-C motif chemokine 14-like [K05408]
* 109574570: C-C motif chemokine 4 [K12964]
* TICAM2 (109564619): TIR domain-containing adapter molecule 2 [K05409]
* TICAM1 (109561728): TIR domain-containing adapter molecule 1 [K05842]
* RIPK1 (109577264): receptor-interacting serine/threonine-protein kinase 1 [K02861; EC 2.7.11.1]
* IRF5 (109557613): interferon regulatory factor 5 isoform X1 [K09446]
* SPP1 (109560352): osteopontin [K06250]
* IKBKE (109570721): LOW QUALITY PROTEIN: inhibitor of nuclear factor kappa-B kinase subunit epsilon [K07211; EC 2.7.11.10]
* TBK1 (109559273): serine/threonine-protein kinase TBK1 [K05410; EC 2.7.11.10]
* TRAF3 (109575564): TNF receptor-associated factor 3 isoform X1 [K03174]
* IRF3 (109572224): interferon regulatory factor 3 isoform X1 [K05411]
* CD40 (109567510): tumor necrosis factor receptor superfamily member 5 isoform X1 [K03160]
* CD80 (109576990): T-lymphocyte activation antigen CD80 [K05412]
* CD86 (109554436): T-lymphocyte activation antigen CD86 isoform X1 [K05413]
* 109562847: interferon alpha-H [K05414]
* 109562638: interferon alpha-G-like [K05414]
* 109562641: LOW QUALITY PROTEIN: interferon alpha-1-like [K05414]
* 109562644: interferon alpha-F [K05414]
* 109562652: interferon alpha-A [K05414]
* 109562656: interferon alpha-H-like [K05414]
* 109562659: interferon alpha-H-like [K05414]
* 109562660: interferon alpha-H-like [K05414]
* 109562665: interferon alpha-B-like [K05414]
* 109562668: interferon alpha-2-like [K05414]
* 109562670: interferon alpha-2-like [K05414]
* 109562673: interferon alpha-3-like [K05414]
* 109562852: interferon beta-2-like [K05415]
* 109562853: interferon beta-1-like [K05415]
* 109562855: interferon beta-1 [K05415]
* 109562667: LOW QUALITY PROTEIN: interferon beta-3-like [K05415]
* 109562671: interferon beta-2-like [K05415]
* 109562674: interferon beta-2 [K05415]
* 109562675: interferon beta-2-like [K05415]
* IFNAR1 (109570535): interferon alpha/beta receptor 1 [K05130]
* IFNAR2 (109572614): interferon alpha/beta receptor 2 isoform X1 [K05131]
* JAK1 (109556202): LOW QUALITY PROTEIN: tyrosine-protein kinase JAK1 [K11217; EC 2.7.10.2]
* TYK2 (109561587): non-receptor tyrosine-protein kinase TYK2 [K11219; EC 2.7.10.2]
* STAT1 (109568771): signal transducer and activator of transcription 1-alpha/beta [K11220]
* STAT2 (109559357): signal transducer and activator of transcription 2 [K11221]
* IRF9 (109564781): interferon regulatory factor 9 isoform X1 [K04693]
* CXCL10 (109560594): C-X-C motif chemokine 10 [K12671]
* CXCL9 (109560593): C-X-C motif chemokine 9 [K05416]
* CXCL11 (109560177): C-X-C motif chemokine 11 [K12672]

This pathway is Toll-like receptor signaling pathway - Bos indicus (zebu cattle).
KEGG pathway biu04620
Class: Organismal Systems > Immune system

Specific families of pattern recognition receptors are responsible for detecting microbial pathogens and generating innate immune responses. Toll-like receptors (TLRs) are membrane-bound receptors identified as homologs of Toll in Drosophila. Mammalian TLRs are expressed on innate immune cells, such as macrophages and dendritic cells, and respond to the membrane components of Gram-positive or Gram-negative bacteria. Pathogen recognition by TLRs provokes rapid activation of innate immunity by inducing production of proinflammatory cytokines and upregulation of costimulatory molecules. TLR signaling pathways are separated into two groups: a MyD88-dependent pathway that leads to the production of proinflammatory cytokines with quick activation of NF-{kappa}B and MAPK, and a MyD88-independent pathway associated with the induction of IFN-beta and IFN-inducible genes, and maturation of dendritic cells with slow activation of NF-{kappa}B and MAPK.

Related pathways:
* MAPK signaling pathway; Cytokine-cytokine receptor interaction; NF-kappa B signaling pathway; Ubiquitin mediated proteolysis; PI3K-Akt signaling pathway; Apoptosis; Complement and coagulation cascades; JAK-STAT signaling pathway
